Leucodelphinidin biosynthesis

Organism: Cannabis sativa
Source: Plant Reactome R-CSC-1119322; GO: obsolete leucoanthocyanidin biosynthetic process (GO:0051557)

Inferred computationally, by protein orthology, from the curated rice pathway; names of forms and residue numbers follow that pathway's proteins.

Parent pathway: Secondary metabolism

Steps (the source gives no order):

(1) eriodictyol+O2+alpha-ketoglutarate->dihydroquercetin+CO2+succinate
Equation: eriodictyol + O2 + 2OG => dihydroquercetin + CO2 + SUCCA
Compartment: cytosol
Enzyme or catalyst: Homologues of Flavanone-3-hydroxylase, putative (LOC_Os04g56700.1), flavanone 3-dioxygenase activity (EC 1.14.11.9)
Where:
  2OG = 2-oxoglutarate(2-)
  dihydroquercetin = (+)-taxifolin
  SUCCA = succinate(2-)
  Homologues of Flavanone-3-hydroxylase, putative (LOC_Os04g56700.1) = any of LOC133031766, evm.TU.04.2117

(2) dihydrokaempferol + NADPH + H+ + O2 -> dihydroquercetin + NADP+ + H2O
Equation: dihydrokaempferol + NADPH + H+ + O2 => dihydroquercetin + NADP+ + H2O
Compartment: cytosol
Enzyme or catalyst: Homologues of flavonoid-3-hydroxylase (LOC_OS10G16974.1), flavonoid 3'-monooxygenase activity (EC 1.14.14.82)
Where:
  Homologues of flavonoid-3-hydroxylase (LOC_OS10G16974.1) = any of evm.TU.03.595, LOC115709933

Members (4): LOC115709933, LOC133031766, evm.TU.03.595, evm.TU.04.2117